Release of Hh-Np from the secreting cell

Organism: Sus scrofa
Source: Reactome R-SSC-5362798

Inferred computationally, by protein orthology, from the curated human pathway; names of forms and residue numbers follow that pathway's proteins.

Parent pathway: Hedgehog ligand biogenesis

References, PMID: 21257310, 23719536

Steps in order:

Step 1. Hh-Np binds GPC5
Inputs: CHOL-N-palmitoyl-L-cysteine Hh + GPI-GPC5
Outputs: Hh-Np:GPI-GPC5
Location: plasma membrane
Where:
  CHOL-N-palmitoyl-L-cysteine Hh = any of CHOL-N-palmitoyl-L-cysteine-SHH(24-197), CHOL-N-palmitoyl-L-cysteine-DHH(23-198), CHOL-N-palmitoyl-L-cysteine-IHH(28-202)
  CHOL-N-palmitoyl-L-cysteine-SHH(24-197): with glycine cholesterol ester at 197, N-palmitoyl-L-cysteine at 24
  CHOL-N-palmitoyl-L-cysteine-DHH(23-198): with glycine cholesterol ester at 198, N-palmitoyl-L-cysteine at 23
  CHOL-N-palmitoyl-L-cysteine-IHH(28-202): with glycine cholesterol ester at 202, N-palmitoyl-L-cysteine at 28
  GPI-GPC5: with 2 x O-xylosyl-L-serine, glycosylphosphatidylinositolated residue
  Hh-Np:GPI-GPC5 = complex of CHOL-N-palmitoyl-L-cysteine Hh, GPI-GPC5
References, PMID: 23867465, 21257310, 23719536, 18477453, 22467855, 17210683, 21339334
Follows, from another pathway: Hh-Np traffics to the plasma membrane (in Hedgehog ligand biogenesis)
Leads to: step 2

Step 2. NOTUM releases Hh-Np:GPC5 from the plasma membrane
Inputs: Hh-Np:GPI-GPC5 [plasma membrane]
Outputs: Hh-Np:GPC5 [extracellular region]
Enzyme or catalyst: NOTUM [extracellular region], C-type glycerophospholipase activity (EC 3.1.4.3)
Where:
  Hh-Np:GPC5 = complex of Hedgehog protein N product, GPC5 {2 x O-xylosyl-L-serine}
  Hedgehog protein N product = any of CHOL-N-palmitoyl-L-cysteine-SHH(24-197), CHOL-N-palmitoyl-L-cysteine-DHH(23-198), CHOL-N-palmitoyl-L-cysteine-IHH(28-202)
References, PMID: 15647319, 17967162, 15963974, 17609110, 12015973, 20412775

Participating genes (5): DHH, GPC5, IHH, NOTUM, SHH